Organism: Chondromyces crocatus. Proteins placed by automatic annotation (unreviewed entries).

Member: ethanolamine ammonia-lyase (EC 4.3.1.7). Genes: eutB (CMC5_025060, A0A0K1EBW4), eutC (CMC5_025050, A0A0K1EBX5)
  ethanolamine = acetaldehyde + NH4(+) [RHEA:15313]

Pathway: ethanolamine degradation (amine and polyamine degradation) in Chondromyces crocatus.
